UDP-alpha-D-xylose biosynthesis in Cellulomonas cellasea

Class: Nucleotide-sugar biosynthesis. Proteins placed by automatic annotation (unreviewed entries).

Other members. Genes: CCE01nite_26390 (A0A4Y3L0M7)
